One subsystem of EMBL GEMs Spirosoma radiotolerans DG5A, a genome-scale metabolic model of Spirosoma radiotolerans DG5A: 7 reactions and 5 genes.
The model file names no subsystems; reactions are grouped by the subsystem or pathway that their identifiers have in BiGG, VMH, KEGG or MetaCyc, so a group may be only a fragment of its pathway.

1. 4 hydroxyphenylacetate 3 monooxygenase FADH2, EC 1.14.14.9
   FADH2 + O2 + 4-Hydroxyphenylacetate -> FAD + H2O + 3-4-Dihydroxyphenylacetate  (cytosol)
   Genes: WP_046576053.1

2. 3 4 dihydroxyphenylacetate 2 3 dioxygenase, EC 1.13.11.15
   O2 + 3-4-Dihydroxyphenylacetate -> H+ + 2-Hydroxy-5-carboxymethylmuconate-Semialdehyde  (cytosol)

3. 5 carboxymethyl 2 hydroxymuconate delta isomerase, EC 5.3.3.10
   5-Carboxymethyl-2-hydroxymuconate -> 5-Carboxy-2-oxohept-3-enedioate  (cytosol)
   Genes: WP_046376136.1

4. 5 carboxy 2 oxohept 3 enedioate decarboxylation
   H+ + 5-Carboxy-2-oxohept-3-enedioate -> CO2 + 2-Hydroxyhepta-2-4-dienedioate  (cytosol)
   Genes: WP_046376039.1

5. 2hh24dd hydratase
   H2O + 2-Hydroxyhepta-2-4-dienedioate -> 4-Hydroxy-2-ketopimelate  (cytosol)

6. 4h2kpi Lyase, EC 4.1.2.52
   4-Hydroxy-2-ketopimelate -> Pyruvate + Succinic semialdehyde  (cytosol)
   Genes: WP_046573547.1

7. 4 hydroxyphenylacetate 3 monooxygenase nadh, EC 1.14.14.9
   H+ + NADH + O2 + 4-Hydroxyphenylacetate -> H2O + NAD+ + 3-4-Dihydroxyphenylacetate  (cytosol)
   Genes: WP_046576050.1 or WP_046576053.1

Genes: WP_046573547.1, WP_046576053.1, WP_046376136.1, WP_046576050.1, WP_046376039.1

Subsystem: 4 hydroxyphenylacetate catabolism